Organism: Thioploca ingrica. Proteins placed by automatic annotation (unreviewed entries).

Sub-pathway: L-cysteine from L-serine
Step 2 of 2: cysteine synthase (EC 2.5.1.47). Genes: THII_1212 (A0A090AEV1)
  O-acetyl-L-serine + hydrogen sulfide = L-cysteine + acetate [RHEA:14829]

Pathway: L-cysteine biosynthesis (amino-acid biosynthesis) in Thioploca ingrica.
